Organism: Homo sapiens
Modification: phosphorylation
Evidence: text mining, prediction, high-throughput screens or automatic expansion of pathway diagrams; not curated as such by hand; the effect may be indirect

Proteins and sites reported downstream:
EIF2S1: Ser52 [REACH; PMID 28088782]

Upstream protein: ATG13
Protein name: Autophagy-related protein 13